Organism: Thermoanaerobacter thermohydrosulfuricus WC1. Proteins placed by automatic annotation (unreviewed entries).

Member: pyridoxal 5'-phosphate synthase (glutamine hydrolyzing) (EC 4.3.3.6). Genes: pdxS (TthWC1_0395, M8D028)
  aldehydo-D-ribose 5-phosphate + D-glyceraldehyde 3-phosphate + L-glutamine = pyridoxal 5'-phosphate + L-glutamate + phosphate + 3 H2O + H(+) [RHEA:31507]
Member: pyridoxal 5'-phosphate synthase (glutamine hydrolyzing) (EC 4.3.3.6); glutaminase (EC 3.5.1.2). Genes: pdxT (TthWC1_0394, M8D0I6)
  aldehydo-D-ribose 5-phosphate + D-glyceraldehyde 3-phosphate + L-glutamine = pyridoxal 5'-phosphate + L-glutamate + phosphate + 3 H2O + H(+) [RHEA:31507]
  L-glutamine + H2O = L-glutamate + NH4(+) [RHEA:15889]

Pathway: pyridoxal 5'-phosphate biosynthesis (cofactor biosynthesis) in Thermoanaerobacter thermohydrosulfuricus WC1.
